FMN biosynthesis in Megasphaera hutchinsoni

Class: Cofactor biosynthesis. Proteins placed by automatic annotation (unreviewed entries).

Sub-pathway: FMN from riboflavin (ATP route)
Step 1 of 1: riboflavin kinase (EC 2.7.1.26); FAD synthase (EC 2.7.7.2). Genes: HMPREF3182_00976 (A0A134CFL2)
  riboflavin + ATP = FMN + ADP + H(+) [RHEA:14357]
  FMN + ATP + H(+) = FAD + diphosphate [RHEA:17237]
